Organism: Oryza brachyantha
Source: MapMan bin assignment (PLAZA 5.0)

Genes assigned to this bin (2):
- LOC102706733 (probable mannose-1-phosphate guanylyltransferase 1)
- LOC102708196 (probable mannose-1-phosphate guanylyltransferase 3)

MapMan bin: Carbohydrate metabolism > nucleotide sugar biosynthesis > GDP-D-mannose biosynthesis > GDP-D-mannose pyrophosphorylase (VTC1)
Identifier: 3.13.1.1
Parent bin: Carbohydrate metabolism > nucleotide sugar biosynthesis > GDP-D-mannose biosynthesis
